GP1BA
Organism: Equus caballus

Receptors in cell-cell communication lists:
ITGAM: listed by ConnectomeDB2025; inferred from the human pair; PMID 14530377
ITGB2: listed by ConnectomeDB2025; inferred from the human pair; PMID 14530377